Tricarboxylic acid cycle in Nocardia arthritidis

Class: Carbohydrate metabolism. Proteins placed by automatic annotation (unreviewed entries).

Sub-pathway: succinyl-CoA from 2-oxoglutarate (dehydrogenase route)
Step 1 of 1: dihydrolipoyllysine-residue succinyltransferase (EC 2.3.1.61); oxoglutarate dehydrogenase (succinyl-transferring) (EC 1.2.4.2); 2-hydroxy-3-oxoadipate synthase (EC 2.2.1.5); 2-oxoglutarate decarboxylase (EC 4.1.1.71). Genes: F5544_37475 (A0A6G9YQ37)
  N(6)-[(R)-dihydrolipoyl]-L-lysyl-[protein] + succinyl-CoA = N(6)-[(R)-S(8)-succinyldihydrolipoyl]-L-lysyl-[protein] + CoA [RHEA:15213]
  N(6)-[(R)-lipoyl]-L-lysyl-[protein] + 2-oxoglutarate + H(+) = N(6)-[(R)-S(8)-succinyldihydrolipoyl]-L-lysyl-[protein] + CO2 [RHEA:12188]
  glyoxylate + 2-oxoglutarate + H(+) = 2-hydroxy-3-oxoadipate + CO2 [RHEA:14341]
  2-oxoglutarate + H(+) = succinate semialdehyde + CO2 [RHEA:10524]

Sub-pathway: succinate from succinyl-CoA (ligase route)
Step 1 of 1: succinate--CoA ligase (ADP-forming) (EC 6.2.1.5); succinate--CoA ligase (GDP-forming) (EC 6.2.1.4). Genes: sucD (F5544_40195, A0A6G9YRC0), sucC (F5544_40200, A0A6G9YS83)
  succinate + ATP + CoA = succinyl-CoA + ADP + phosphate [RHEA:17661]
  GTP + succinate + CoA = succinyl-CoA + GDP + phosphate [RHEA:22120]

Sub-pathway: fumarate from succinate (eukaryal route)
Step 1 of 1: succinate dehydrogenase (EC 1.3.5.1). Genes: F5544_06430 (A0A6G9Y7Y0)
  a quinone + succinate = fumarate + a quinol [RHEA:40523]

Sub-pathway: (S)-malate from fumarate
Step 1 of 1: fumarate hydratase (EC 4.2.1.2). Genes: fumC (F5544_38335, A0A6G9YQU6)
  (S)-malate = fumarate + H2O [RHEA:12460]

Sub-pathway: oxaloacetate from (S)-malate (quinone route)
Step 1 of 1: malate dehydrogenase (quinone) (EC 1.1.5.4). Genes: mqo (F5544_32610, A0A6G9YM52)
  (S)-malate + a quinone = a quinol + oxaloacetate [RHEA:46012]

Sub-pathway: isocitrate from oxaloacetate
Step 1 of 2: citrate synthase (unknown stereospecificity) (EC 2.3.3.16); citrate (Si)-synthase (EC 2.3.3.1). Genes: F5544_03650 (A0A6G9Y681), F5544_04085 (A0A6G9Y696)
  oxaloacetate + acetyl-CoA + H2O = citrate + CoA + H(+) [RHEA:16845]
Step 2 of 2: aconitate hydratase (EC 4.2.1.3); 2-methylisocitrate dehydratase (EC 4.2.1.99). Genes: acnA (F5544_27340, A0A6G9YJD9)
  citrate = D-threo-isocitrate [RHEA:10336]
  (2S,3R)-3-hydroxybutane-1,2,3-tricarboxylate = 2-methyl-cis-aconitate + H2O [RHEA:17941]
